Organism: Pseudonocardia sediminis. Proteins placed by automatic annotation (unreviewed entries).

Sub-pathway: L-threonine from L-aspartate
Step 1 of 5: aspartate kinase (EC 2.7.2.4). Genes: EV383_0382 (A0A4Q7UU77)
  L-aspartate + ATP = 4-phospho-L-aspartate + ADP [RHEA:23776]
Step 2 of 5: aspartate-semialdehyde dehydrogenase (EC 1.2.1.11). Genes: asd (EV383_0383, A0A4Q7URH7)
  L-aspartate 4-semialdehyde + phosphate + NADP(+) = 4-phospho-L-aspartate + NADPH + H(+) [RHEA:24284]
Step 3 of 5: homoserine dehydrogenase (EC 1.1.1.3). Genes: EV383_5010 (A0A4Q7V194)
  L-homoserine + NAD(+) = L-aspartate 4-semialdehyde + NADH + H(+) [RHEA:15757]
  L-homoserine + NADP(+) = L-aspartate 4-semialdehyde + NADPH + H(+) [RHEA:15761]
Step 4 of 5: homoserine kinase (EC 2.7.1.39). Genes: thrB (EV383_5008, A0A4Q7V3L9)
  L-homoserine + ATP = O-phospho-L-homoserine + ADP + H(+) [RHEA:13985]
Step 5 of 5: threonine synthase (EC 4.2.3.1). Genes: EV383_5009 (A0A4Q7V1T2)
  O-phospho-L-homoserine + H2O = L-threonine + phosphate [RHEA:10840]

Pathway: L-threonine biosynthesis (amino-acid biosynthesis) in Pseudonocardia sediminis.
